Aromatic Acid Breakdown in Litoreibacter albidus DSM 26922
Subsystem of EMBL GEMs Litoreibacter albidus DSM 26922, a genome-scale metabolic model of Litoreibacter albidus DSM 26922. It holds 3 reactions and 2 genes.
The model file names no subsystems; reactions are grouped by the subsystem or pathway that their identifiers have in BiGG, VMH, KEGG or MetaCyc, so a group may be only a fragment of its pathway.

- H+ [periplasm] + 3 Hydroxyphenylacetic acid [periplasm] -> H+ [cytosol] + 3 Hydroxyphenylacetic acid [cytosol]. HPA permease, encoded by WP_089947487.1.
- H+ + NADH + O2 + 3 Hydroxyphenylacetic acid -> H2O + NAD+ + 3-4-Dihydroxyphenylacetate in the cytosol. HPA monooxygenase (EC 1.14.14.9), no gene assigned.
- Phenylacetic acid [extracellular space] <-> Phenylacetic acid [periplasm]. Phenylacetic acid transport via outer membrane porin, encoded by WP_089948556.1.